Aeromonas_bestiarum_S25_bc25_testmultiplegenomes (TheMEMOLab/SalmonMicrobialGenomeAtlas_SMGA): Nucleotide salvage pathway
Organism: Aeromonas bestiarum
4 reactions and 4 genes.

1. Adenine Phosphoribosyltransferase (ADPT), EC 2.4.2.7, 2.4.2.8
   Adenine + 5-Phospho-alpha-D-ribose 1-diphosphate -> AMP + Diphosphate  (cytosol)
   Genes: Aeromonas_bestiarum_S25_bc25__testmultiplegenomes.RAST.CDS.2389

2. Guanine Phosphoribosyltransferase (GUAPRT), EC 2.4.2.22, 2.4.2.7, 2.4.2.8
   Guanine + 5-Phospho-alpha-D-ribose 1-diphosphate -> GMP + Diphosphate  (cytosol)
   Genes: Aeromonas_bestiarum_S25_bc25__testmultiplegenomes.RAST.CDS.4072 or Aeromonas_bestiarum_S25_bc25__testmultiplegenomes.RAST.CDS.3966

3. Hypoxanthine Phosphoribosyltransferase (Hypoxanthine) (HXPRT), EC 2.4.2.8
   Hypoxanthine + 5-Phospho-alpha-D-ribose 1-diphosphate -> IMP + Diphosphate  (cytosol)
   Genes: Aeromonas_bestiarum_S25_bc25__testmultiplegenomes.RAST.CDS.4072

4. uracil phosphoribosyltransferase (UPPRT), EC 2.4.2.9
   5-Phospho-alpha-D-ribose 1-diphosphate + uracil -> Diphosphate + UMP  (cytosol)
   Genes: Aeromonas_bestiarum_S25_bc25__testmultiplegenomes.RAST.CDS.3186